L-proline degradation into L-glutamate in Mycolicibacterium chubuense NBB4

Class: Amino-acid degradation. Proteins placed by automatic annotation (unreviewed entries).

Sub-pathway: L-glutamate from L-proline
Step 1 of 2: proline dehydrogenase (EC 1.5.5.2). Genes: Mycch_3929 (I4BMZ7)
  L-proline + a quinone = (S)-1-pyrroline-5-carboxylate + a quinol + H(+) [RHEA:23784]
Step 2 of 2: L-glutamate gamma-semialdehyde dehydrogenase (EC 1.2.1.88). Genes: Mycch_3930 (I4BMZ8)
  L-glutamate 5-semialdehyde + NAD(+) + H2O = L-glutamate + NADH + 2 H(+) [RHEA:30235]
